Lipoprotein biosynthesis (diacylglyceryl transfer) in Treponema vincentii F0403

Class: Protein modification. Proteins placed by automatic annotation (unreviewed entries).

Member: phosphatidylglycerol--prolipoprotein diacylglyceryl transferase (EC 2.5.1.145). Genes: lgt (HMPREF1222_00753, S3LD83)
  L-cysteinyl-[prolipoprotein] + a 1,2-diacyl-sn-glycero-3-phospho-(1'-sn-glycerol) = an S-1,2-diacyl-sn-glyceryl-L-cysteinyl-[prolipoprotein] + sn-glycerol 1-phosphate + H(+) [RHEA:56712]
